Organism: Paenibacillus xylanivorans. Proteins placed by automatic annotation (unreviewed entries).

Sub-pathway: S-adenosyl-L-methionine from L-methionine
Step 1 of 1: methionine adenosyltransferase (EC 2.5.1.6). Genes: metK (AMS66_22375, A0A0N0UHA6)
  L-methionine + ATP + H2O = S-adenosyl-L-methionine + phosphate + diphosphate [RHEA:21080]

Pathway: S-adenosyl-L-methionine biosynthesis (amino-acid biosynthesis) in Paenibacillus xylanivorans.
